A KEGG organism pathway
Organism: Alienimonas californiensis (Prokaryotes > Bacteria > Planctomycetota > Alienimonas)
Projected from a reference pathway through KEGG orthologs, so not all of it need apply to this organism.

Reactions:
  Trinitrotoluene => 4-Hydroxylamino-2,6-dinitrotoluene. Trinitrotoluene + 2 NADPH + 2 H+ <=> 4-Hydroxylamino-2,6-dinitrotoluene + 2 NADP+ + H2O (R08014, EC 1.-.-.-). Catalysed by N-ethylmaleimide reductase: nemA (CA12_04190).
  Trinitrotoluene => 4-Hydroxylamino-2,6-dinitrotoluene. Trinitrotoluene + 2 NADH + 2 H+ <=> 4-Hydroxylamino-2,6-dinitrotoluene + 2 NAD+ + H2O (R08017, EC 1.-.-.-). Catalysed by N-ethylmaleimide reductase: nemA.
  Trinitrotoluene => 2-Hydroxylamino-4,6-dinitrotoluene. Trinitrotoluene + 2 NADH + 2 H+ <=> 2-Hydroxylamino-4,6-dinitrotoluene + 2 NAD+ + H2O (R08042, EC 1.-.-.-). Catalysed by N-ethylmaleimide reductase: nemA.

The pathway described above: Nitrotoluene degradation - Alienimonas californiensis
KEGG pathway acaf00633
Class: Metabolism > Xenobiotics biodegradation and metabolism
